L-valine biosynthesis in Pasteurella bettyae CCUG 2042

Class: Amino-acid biosynthesis. Proteins placed by automatic annotation (unreviewed entries).

Sub-pathway: L-valine from pyruvate
Step 1 of 4: acetolactate synthase (EC 2.2.1.6). Genes: ilvB_2 (HMPREF1052_0360, I3DBL0), ilvN (HMPREF1052_0023, I3DI96), ilvB_1 (HMPREF1052_0022, I3DIK4)
  2 pyruvate + H(+) = (2S)-2-acetolactate + CO2 [RHEA:25249]
Step 2 of 4: ketol-acid reductoisomerase (NADP(+)) (EC 1.1.1.86); ketol-acid reductoisomerase [NAD(P)(+)] (EC 1.1.1.383). Genes: ilvC (HMPREF1052_1661, I3DA09)
  (2R)-2,3-dihydroxy-3-methylbutanoate + NADP(+) = (2S)-2-acetolactate + NADPH + H(+) [RHEA:22068]
  (2R,3R)-2,3-dihydroxy-3-methylpentanoate + NADP(+) = (S)-2-ethyl-2-hydroxy-3-oxobutanoate + NADPH + H(+) [RHEA:13493]
Step 3 of 4: dihydroxy-acid dehydratase (EC 4.2.1.9). Genes: ilvD (HMPREF1052_0358, I3DBH3)
  (2R,3R)-2,3-dihydroxy-3-methylpentanoate = (S)-3-methyl-2-oxopentanoate + H2O [RHEA:27694]
  (2R)-2,3-dihydroxy-3-methylbutanoate = 3-methyl-2-oxobutanoate + H2O [RHEA:24809]
Step 4 of 4: branched-chain-amino-acid transaminase (EC 2.6.1.42). Genes: ilvE (HMPREF1052_0025, I3DIQ8)
  L-isoleucine + 2-oxoglutarate = (S)-3-methyl-2-oxopentanoate + L-glutamate [RHEA:24801]
  L-valine + 2-oxoglutarate = 3-methyl-2-oxobutanoate + L-glutamate [RHEA:24813]
  L-leucine + 2-oxoglutarate = 4-methyl-2-oxopentanoate + L-glutamate [RHEA:18321]
